# Tryptophan metabolism - Massilia litorea
KEGG pathway mlir00380
Organism: Massilia litorea (Prokaryotes > Bacteria > Betaproteobacteria > Massilia)
Projected from a reference pathway through KEGG orthologs, so not all of it need apply to this organism.
Class: Metabolism > Amino acid metabolism

Reactions:
* L-Tryptophan => L-Formylkynurenine. L-Tryptophan + Oxygen <=> L-Formylkynurenine (R00678, EC 1.13.11.11). Catalysed by tryptophan 2,3-dioxygenase: kynA (LPB04_13725).
* 3-Hydroxy-L-kynurenine => 3-Hydroxyanthranilate. 3-Hydroxy-L-kynurenine + H2O <=> 3-Hydroxyanthranilate + L-Alanine (R02668, EC 3.7.1.3). Catalysed by kynureninase: kynU (LPB04_13730).
* 3-Hydroxyanthranilate => Cinnavalininate. 2 3-Hydroxyanthranilate + 4 Oxygen <=> Cinnavalininate + 2 Superoxide + 2 Hydrogen peroxide + 2 H+ (R02670, EC 1.11.1.6). Catalysed by catalase: LPB04_01405, LPB04_05010, LPB04_20120.
* Indole-3-acetaldehyde => Indole-3-acetate. Indole-3-acetaldehyde + NAD+ + H2O <=> Indole-3-acetate + NADH + H+ (R02678, EC 1.2.1.3). Catalysed by aldehyde dehydrogenase (NAD+): LPB04_00815, LPB04_23690.
* (Indol-3-yl)acetamide => Indole-3-acetate. (Indol-3-yl)acetamide + H2O <=> Indole-3-acetate + Ammonia (R03096, EC 3.5.1.4). Catalysed by amidase: LPB04_12880, LPB04_13905.
* L-Formylkynurenine => Formylanthranilate. L-Formylkynurenine + H2O <=> Formylanthranilate + L-Alanine (R03936, EC 3.7.1.3). Catalysed by kynureninase: kynU.
* L-Kynurenine => Anthranilate. L-Kynurenine + H2O <=> Anthranilate + L-Alanine (R00987, EC 3.7.1.3). Catalysed by kynureninase: kynU.
* 2-Oxoadipate => Glutaryl-CoA. 2-Oxoadipate + CoA + NAD+ <=> Glutaryl-CoA + CO2 + NADH + H+ (R01933, EC 1.2.1.-). Catalysed by dihydrolipoyl dehydrogenase: LPB04_05110, lpdA (LPB04_10325), lpdA (LPB04_12650), lpdA (LPB04_17295); 2-oxoglutarate dehydrogenase E2 component (dihydrolipoamide succinyltransferase): odhB (LPB04_12640).
* Glutaryl-CoA => Crotonoyl-CoA. Glutaryl-CoA + Electron-transferring flavoprotein <=> Crotonoyl-CoA + Reduced electron-transferring flavoprotein + CO2 (R02488, EC 1.3.8.6). Catalysed by glutaryl-CoA dehydrogenase: LPB04_08210, LPB04_16645.
* Acetoacetyl-CoA => Acetyl-CoA. 2 Acetyl-CoA <=> CoA + Acetoacetyl-CoA (R00238, EC 2.3.1.9). Catalysed by acetyl-CoA C-acetyltransferase: LPB04_05445, LPB04_06380.
* 5-Hydroxyindoleacetaldehyde => 5-Hydroxyindoleacetate. 5-Hydroxyindoleacetaldehyde + NAD+ + H2O <=> 5-Hydroxyindoleacetate + H+ + NADH (R04903, EC 1.2.1.3). Catalysed by aldehyde dehydrogenase (NAD+): LPB04_00815, LPB04_23690.
